Organism: Peptidiphaga gingivicola. Proteins placed by automatic annotation (unreviewed entries).

Sub-pathway: L-homoserine from L-aspartate
Step 1 of 3: aspartate kinase (EC 2.7.2.4). Genes: A4H34_03635 (A0A179B572)
  L-aspartate + ATP = 4-phospho-L-aspartate + ADP [RHEA:23776]
Step 2 of 3: aspartate-semialdehyde dehydrogenase (EC 1.2.1.11). Genes: asd (A4H34_03640, A0A179B3K4)
  L-aspartate 4-semialdehyde + phosphate + NADP(+) = 4-phospho-L-aspartate + NADPH + H(+) [RHEA:24284]
Step 3 of 3: homoserine dehydrogenase (EC 1.1.1.3). Genes: A4H34_08335 (A0A179B1K7)
  L-homoserine + NAD(+) = L-aspartate 4-semialdehyde + NADH + H(+) [RHEA:15757]
  L-homoserine + NADP(+) = L-aspartate 4-semialdehyde + NADPH + H(+) [RHEA:15761]

Sub-pathway: O-acetyl-L-homoserine from L-homoserine
Step 1 of 1: homoserine O-acetyltransferase (EC 2.3.1.31). Genes: metXA (A4H34_00485, A0A179B6H4)
  L-homoserine + acetyl-CoA = O-acetyl-L-homoserine + CoA [RHEA:13701]

Not placed at a step:
Other members. Genes: A4H34_08010 (A0A179B212)

Pathway: L-methionine biosynthesis via de novo pathway (amino-acid biosynthesis) in Peptidiphaga gingivicola.
